# Riboflavin metabolism - Campylobacter geochelonis
KEGG pathway cgeo00740
Organism: Campylobacter geochelonis (Prokaryotes > Bacteria > Campylobacterota > Campylobacter)
Genes are placed on KEGG's reference pathway by orthology. The organism may not use every step.
Class: Metabolism > Metabolism of cofactors and vitamins

Riboflavin biosynthesis, plants and bacteria, GTP => riboflavin/FMN/FAD (module M00125, partly present):
1. GTP => 2,5-Diamino-6-(5-phospho-D-ribosylamino)pyrimidin-4(3H)-one. GTP + 4 H2O <=> Formate + 2,5-Diamino-6-(5-phospho-D-ribosylamino)pyrimidin-4(3H)-one + 2 Orthophosphate (R00425, EC 3.5.4.25). Catalysed by GTP cyclohydrolase II: ribA (CGEO_0481); 3,4-dihydroxy 2-butanone 4-phosphate synthase / GTP cyclohydrolase II: ribAB (CGEO_1128).
2. 2,5-Diamino-6-(5-phospho-D-ribosylamino)pyrimidin-4(3H)-one => 5-Amino-6-(5'-phosphoribosylamino)uracil. 2,5-Diamino-6-(5-phospho-D-ribosylamino)pyrimidin-4(3H)-one + H2O <=> 5-Amino-6-(5'-phosphoribosylamino)uracil + Ammonia (R03459, EC 3.5.4.26). Catalysed by diaminohydroxyphosphoribosylaminopyrimidine deaminase / 5-amino-6-(5-phosphoribosylamino)uracil reductase: ribD (CGEO_0400).
3. 5-Amino-6-(5'-phosphoribosylamino)uracil => 5-Amino-6-(5'-phospho-D-ribitylamino)uracil. 5-Amino-6-(5'-phospho-D-ribitylamino)uracil + NADP+ <=> 5-Amino-6-(5'-phosphoribosylamino)uracil + NADPH + H+ (R03458, EC 1.1.1.193). Catalysed by diaminohydroxyphosphoribosylaminopyrimidine deaminase / 5-amino-6-(5-phosphoribosylamino)uracil reductase: ribD.
4. 5-Amino-6-(5'-phospho-D-ribitylamino)uracil => 5-Amino-6-(1-D-ribitylamino)uracil. Reaction R07280. No gene is listed for this step.
5. New starting compound: D-Ribulose 5-phosphate => L-3,4-Dihydroxybutan-2-one 4-phosphate. D-Ribulose 5-phosphate <=> L-3,4-Dihydroxybutan-2-one 4-phosphate + Formate (R07281, EC 4.1.99.12). Catalysed by 3,4-dihydroxy 2-butanone 4-phosphate synthase / GTP cyclohydrolase II: ribAB.
6. 5-Amino-6-(1-D-ribitylamino)uracil + L-3,4-Dihydroxybutan-2-one 4-phosphate => 6,7-Dimethyl-8-(D-ribityl)lumazine. 5-Amino-6-(1-D-ribitylamino)uracil + L-3,4-Dihydroxybutan-2-one 4-phosphate <=> 6,7-Dimethyl-8-(D-ribityl)lumazine + 2 H2O + Orthophosphate (R04457, EC 2.5.1.78). Catalysed by 6,7-dimethyl-8-ribityllumazine synthase: ribH (CGEO_1547).
7. 6,7-Dimethyl-8-(D-ribityl)lumazine => Riboflavin. 2 6,7-Dimethyl-8-(D-ribityl)lumazine <=> Riboflavin + 5-Amino-6-(1-D-ribitylamino)uracil (R00066, EC 2.5.1.9). Catalysed by riboflavin synthase: ribE (CGEO_0462).
8. Riboflavin => FMN. ATP + Riboflavin <=> ADP + FMN (R00549, EC 2.7.1.26). Catalysed by riboflavin kinase / FMN adenylyltransferase: ribF (CGEO_0712).
9. FMN => FAD. ATP + FMN <=> Diphosphate + FAD (R00161, EC 2.7.7.2). Catalysed by riboflavin kinase / FMN adenylyltransferase: ribF.

Further reactions:
  Dimethylallyl phosphate + Reduced FMN => Prenylated FMNH2. Dimethylallyl phosphate + Reduced FMN <=> Prenylated FMNH2 + Orthophosphate (R11225, EC 2.5.1.129). Catalysed by flavin prenyltransferase: ubiX (CGEO_0988).
  Prenol => Dimethylallyl phosphate. Prenol + ATP <=> Dimethylallyl phosphate + ADP (R12897, EC 2.7.1.-). Catalysed by hydroxyethylthiazole kinase: thiM (CGEO_1724).
